Ether lipid metabolism - Nymphaea colorata (blue-petal water lily)
KEGG pathway ncol00565
Organism: Nymphaea colorata (blue-petal water lily) (Eukaryotes > Plants > Basal angiosperms > Water-lily family)
The steps and any description are KEGG's general ones. This genome's genes are matched to them by orthology.
Class: Metabolism > Lipid metabolism

## Reactions
  O-1-Alk-1-enyl-2-acyl-sn-glycero-3-phosphoethanolamine => 1-(1-Alkenyl)-sn-glycero-3-phosphoethanolamine. O-1-Alk-1-enyl-2-acyl-sn-glycero-3-phosphoethanolamine + H2O <=> 1-(1-Alkenyl)-sn-glycero-3-phosphoethanolamine + Carboxylate (R07379, EC 3.1.1.4). Catalysed by secretory phospholipase A2: 116262804, 116258519; TAG lipase / steryl ester hydrolase / phospholipase A2 / LPA acyltransferase: 116248387.
  O-1-Alk-1-enyl-2-acyl-sn-glycero-3-phosphoethanolamine => 1-Alkenyl-2-acylglycerol. O-1-Alk-1-enyl-2-acyl-sn-glycero-3-phosphoethanolamine + H2O <=> 1-Alkenyl-2-acylglycerol + Ethanolamine phosphate (R07381, EC 3.1.4.3). Catalysed by phospholipase C: 116253661, 116254466, 116267527, 116257303, 116258108.
  O-1-Alk-1-enyl-2-acyl-sn-glycero-3-phosphoethanolamine <=> 1-Alkenyl-2-acylglycerol. O-1-Alk-1-enyl-2-acyl-sn-glycero-3-phosphoethanolamine + CMP <=> 1-Alkenyl-2-acylglycerol + CDP-ethanolamine (R07384, EC 2.7.8.1). Catalysed by ethanolaminephosphotransferase: 116264377, 116268162.
  O-1-Alk-1-enyl-2-acyl-sn-glycero-3-phosphoethanolamine => 2-Acyl-1-(1-alkenyl)-sn-glycero-3-phosphate. O-1-Alk-1-enyl-2-acyl-sn-glycero-3-phosphoethanolamine + H2O <=> 2-Acyl-1-(1-alkenyl)-sn-glycero-3-phosphate + Ethanolamine (R07385, EC 3.1.4.4). Catalysed by phospholipase D1/2: 116260858, 116261045, 116251054, 116262022, 116262536, 116253133, 116254934, 116255657, 116246145, 116267537, 116247725; phospholipase D3/4: 116252932.
  1-Organyl-2-lyso-sn-glycero-3-phosphocholine => 2-Acetyl-1-alkyl-sn-glycero-3-phosphocholine. Acetyl-CoA + 1-Organyl-2-lyso-sn-glycero-3-phosphocholine <=> CoA + 2-Acetyl-1-alkyl-sn-glycero-3-phosphocholine (R03437, EC 2.3.1.67). Catalysed by lysophosphatidylcholine acyltransferase / lyso-PAF acetyltransferase: 116260932, 116251099; lysophospholipid acyltransferase: 116260565.
  1-Organyl-2-lyso-sn-glycero-3-phosphocholine => 1-Radyl-2-acyl-sn-glycero-3-phosphocholine. Acyl-CoA + 1-Organyl-2-lyso-sn-glycero-3-phosphocholine <=> CoA + 1-Radyl-2-acyl-sn-glycero-3-phosphocholine (R03438, EC 2.3.1.23). Catalysed by lysophosphatidylcholine acyltransferase / lyso-PAF acetyltransferase: 116260932, 116251099.
  1-Radyl-2-acyl-sn-glycero-3-phosphocholine => 1-Organyl-2-lyso-sn-glycero-3-phosphocholine. 1-Radyl-2-acyl-sn-glycero-3-phosphocholine + H2O <=> 1-Organyl-2-lyso-sn-glycero-3-phosphocholine + Carboxylate (R07387, EC 3.1.1.4). Catalysed by secretory phospholipase A2: 116262804, 116258519; TAG lipase / steryl ester hydrolase / phospholipase A2 / LPA acyltransferase: 116248387.
  1-Alkyl-2-acylglycerol => 1-Alkyl-2-acylglycerophosphoethanolamine. CDP-ethanolamine + 1-Alkyl-2-acylglycerol <=> CMP + 1-Alkyl-2-acylglycerophosphoethanolamine (R06364, EC 2.7.8.1). Catalysed by ethanolaminephosphotransferase: 116264377, 116268162.
